Organism: Aethionema arabicum
Source: PlantRegMap
Method: promoter scan with the factor's binding motif, no further support

Genes with the motif in their promoter (293):
AA102G00188, AA102G00190, AA102G00221, AA1042G00001, AA109G00028, AA10G00002, AA10G00094, AA10G00348, AA10G00349, AA10G00364, AA10G00370, AA10G00393, AA10G00473, AA113G00015, AA118G00056, AA11G00031, AA11G00042, AA123G00115, AA123G00161, AA124G00002, AA127G00015, AA127G00016, AA129G00005, AA12G00075, AA12G00137,
AA12G00206, AA133G00014, AA134G00033, AA1372G00001, AA1399G00002, AA13G00055, AA13G00090, AA13G00104, AA141G00008, AA145G00001, AA14G00030, AA14G00052, AA15G00034, AA168G00003, AA168G00034, AA168G00043, AA169G00007, AA16G00006, AA16G00007, AA16G00027, AA16G00070, AA16G00112, AA16G00116, AA179G00003, AA181G00003,
AA184G00003, AA184G00004, AA186G00006, AA189G00001, AA18G00073, AA18G00138, AA18G00195, AA196G00004, AA19G00094, AA19G00159, AA19G00353, AA19G00436, AA19G00457, AA1G00049, AA1G00076, AA1G00120, AA1G00183, AA2019G00001, AA201G00003, AA208G00002, AA20G00019, AA211G00002, AA21G00114, AA21G00255, AA21G00263,
AA21G00288, AA21G00330, AA21G00340, AA21G00352, AA21G00462, AA221G00002, AA224G00004, AA229G00003, AA22G00051, AA22G00067, AA231G00004, AA23G00089, AA23G00104, AA250G00005, AA26G00003, AA26G00010, AA26G00323, AA26G00358, AA26G00359, AA26G00472, AA26G00499, AA26G00671, AA26G00745, AA26G00822, AA279G00006,
AA27G00010, AA27G00207, AA287G00003, AA28G00001, AA29G00204, AA2G00161, AA30G00172, AA30G00191, AA30G00251, AA30G00299, AA311G00004, AA31G00139, AA31G00151, AA31G00183, AA31G00195, AA31G00315, AA31G00328, AA31G00455, AA31G00479, AA31G00501, AA31G00559, AA31G00820, AA31G00825, AA328G00002, AA32G00097,
AA32G00185, AA32G00221, AA32G00251, AA32G00393, AA32G00475, AA32G00503, AA32G00614, AA32G00792, AA32G00870, AA32G00933, AA32G00955, AA32G00991, AA32G00993, AA32G01162, AA32G01174, AA337G00006, AA33G00012, AA33G00073, AA33G00079, AA33G00278, AA33G00319, AA33G00325, AA347G00011, AA352G00002, AA35G00029,
AA36G00039, AA37G00011, AA386G00002, AA38G00105, AA39G00214, AA39G00217, AA39G00242, AA39G00372, AA39G00373, AA39G00472, AA39G00578, AA39G00603, AA39G00707, AA39G00759, AA39G00813, AA3G00118, AA3G00234, AA40G00051, AA40G00071, AA40G00160, AA40G00326, AA40G00505, AA40G00516, AA40G00549, AA40G00601,
AA40G00611, AA40G00623, AA40G00652, AA41G00039, AA439G00001, AA439G00002, AA44G00025, AA44G00242, AA44G00274, AA44G00376, AA44G00406, AA44G00461, AA44G00539, AA44G00565, AA44G00587, AA44G00607, AA44G00698, AA44G00732, AA452G00005, AA46G00096, AA46G00130, AA4G00066, AA4G00196, AA4G00212, AA4G00241,
AA4G00275, AA50G00044, AA50G00054, AA52G00053, AA53G00001, AA53G00190, AA53G00191, AA53G00192, AA53G00193, AA53G00236, AA53G00267, AA53G00594, AA53G00753, AA53G00912, AA53G01016, AA53G01078, AA53G01081, AA53G01157, AA53G01257, AA53G01431, AA54G00061, AA54G00223, AA54G00240, AA54G00356, AA56G00012,
AA570G00002, AA57G00083, AA57G00361, AA59G00028, AA5G00066, AA5G00264, AA60G00064, AA60G00096, AA60G00098, AA60G00099, AA60G00254, AA61G00011, AA61G00054, AA61G00154, AA61G00155, AA61G00338, AA61G00385, AA61G00394, AA61G00520, AA61G00573, AA61G00574, AA61G00589, AA61G00657, AA61G00659, AA627G00001,
AA63G00027, AA63G00045, AA65G00014, AA65G00065, AA65G00078, AA65G00093, AA67G00029, AA6G00272, AA6G00304, AA70G00005, AA71G00004, AA742G00003, AA74G00007, AA74G00009, AA75G00001, AA77G00015, AA801G00001, AA814G00001, AA85G00015, AA87G00166, AA87G00257, AA89G00034, AA89G00039, AA89G00048, AA8G00102,
AA8G00277, AA90G00020, AA93G00075, AA93G00106, AA93G00107, AA96G00011, AA96G00064, AA96G00093, AA96G00107, AA96G00143, AA9G00005, AA9G00006, AA9G00018, AA9G00051, AA9G00056, AA9G00131, AA9G00196, AA9G00197

Regulon: AA26G00213 targets
